# Thiamine metabolism - Fulvivirga ulvae
KEGG pathway fua00730
Organism: Fulvivirga ulvae (Prokaryotes > Bacteria > Bacteroidota > Fulvivirga)
The steps and any description are KEGG's general ones. This genome's genes are matched to them by orthology.
Class: Metabolism > Metabolism of cofactors and vitamins

[Thiamine biosynthesis, prokaryotes, AIR (+ DXP/tyrosine) => TMP/TPP (module M00127, partly present)]
1. Sulfur-carrier protein => Adenylyl-[sulfur-carrier protein]. Reaction R07459. No gene is listed for this step.
2. Adenylyl-[sulfur-carrier protein] => Thiocarboxy-[sulfur-carrier protein]. Reaction R07461. No gene is listed for this step.
3. New starting compound: L-Tyrosine => Iminoglycine. L-Tyrosine + S-Adenosyl-L-methionine + Reduced acceptor <=> Iminoglycine + 4-Cresol + 5'-Deoxyadenosine + L-Methionine + Acceptor (R10246, EC 4.1.99.19). Catalysed by 2-iminoacetate synthase: thiH (LVD17_17265).
4. 1-Deoxy-D-xylulose 5-phosphate + Iminoglycine + Thiocarboxy-[sulfur-carrier protein] => 2-[(2R,5Z)-2-Carboxy-4-methylthiazol-5(2H)-ylidene]ethyl phosphate. 1-Deoxy-D-xylulose 5-phosphate + Iminoglycine + Thiocarboxy-[sulfur-carrier protein] <=> 2-[(2R,5Z)-2-Carboxy-4-methylthiazol-5(2H)-ylidene]ethyl phosphate + Sulfur-carrier protein + 2 H2O (R10247, EC 2.8.1.10). Catalysed by thiazole synthase: LVD17_17270.
5. 2-[(2R,5Z)-2-Carboxy-4-methylthiazol-5(2H)-ylidene]ethyl phosphate => 2-(2-Carboxy-4-methylthiazol-5-yl)ethyl phosphate. Reaction R09977. No gene is listed for this step.
6. New starting compound: Aminoimidazole ribotide => 4-Amino-2-methyl-5-(phosphooxymethyl)pyrimidine. Aminoimidazole ribotide + S-Adenosyl-L-methionine <=> 4-Amino-2-methyl-5-(phosphooxymethyl)pyrimidine + 5'-Deoxyadenosine + L-Methionine + Formate + CO (R03472, EC 4.1.99.17). Catalysed by phosphomethylpyrimidine synthase: thiC (LVD17_17290).
7. 4-Amino-2-methyl-5-(phosphooxymethyl)pyrimidine => 4-Amino-5-hydroxymethyl-2-methylpyrimidine diphosphate. ATP + 4-Amino-2-methyl-5-(phosphooxymethyl)pyrimidine <=> ADP + 4-Amino-5-hydroxymethyl-2-methylpyrimidine diphosphate (R04509, EC 2.7.4.7). Catalysed by hydroxymethylpyrimidine/phosphomethylpyrimidine kinase: LVD17_17280.
8. 4-Amino-5-hydroxymethyl-2-methylpyrimidine diphosphate + 2-(2-Carboxy-4-methylthiazol-5-yl)ethyl phosphate => Thiamin monophosphate. 4-Amino-5-hydroxymethyl-2-methylpyrimidine diphosphate + 2-(2-Carboxy-4-methylthiazol-5-yl)ethyl phosphate <=> Thiamin monophosphate + Diphosphate + CO2 (R10712, EC 2.5.1.3). Catalysed by thiamine-phosphate pyrophosphorylase: LVD17_17275, LVD17_17285.
9. Thiamin monophosphate => Thiamin diphosphate. ATP + Thiamin monophosphate <=> ADP + Thiamin diphosphate (R00617, EC 2.7.4.16). Catalysed by thiamine-monophosphate kinase: thiL (LVD17_15925).

[Thiamine salvage pathway, HMP/HET => TMP (module M00899, partly present)]
1. 5-(2-Hydroxyethyl)-4-methylthiazole => 4-Methyl-5-(2-phosphooxyethyl)thiazole. Reaction R04448. No gene is listed for this step.
2. New starting compound: 4-Amino-5-hydroxymethyl-2-methylpyrimidine => 4-Amino-2-methyl-5-(phosphooxymethyl)pyrimidine. ATP + 4-Amino-5-hydroxymethyl-2-methylpyrimidine <=> ADP + 4-Amino-2-methyl-5-(phosphooxymethyl)pyrimidine (R03471, EC 2.7.1.49). Catalysed by hydroxymethylpyrimidine/phosphomethylpyrimidine kinase: LVD17_17280.
3. 4-Amino-2-methyl-5-(phosphooxymethyl)pyrimidine => 4-Amino-5-hydroxymethyl-2-methylpyrimidine diphosphate. Reaction R04509 (LVD17_17280), as in step 7 of module M00127.
4. 4-Amino-5-hydroxymethyl-2-methylpyrimidine diphosphate + 4-Methyl-5-(2-phosphooxyethyl)thiazole => Thiamin monophosphate. 4-Amino-5-hydroxymethyl-2-methylpyrimidine diphosphate + 4-Methyl-5-(2-phosphooxyethyl)thiazole <=> Diphosphate + Thiamin monophosphate (R03223, EC 2.5.1.3). Catalysed by thiamine-phosphate pyrophosphorylase: LVD17_17275, LVD17_17285.

[Further reactions]
  Thiamin monophosphate => Thiamine. Thiamin monophosphate + H2O <=> Thiamine + Orthophosphate (R02135, EC 3.1.3.100). Catalysed by ribosome biogenesis GTPase / thiamine phosphate phosphatase: rsgA (LVD17_04005).
  Thiamine => Thiamin diphosphate. ATP + Thiamine <=> AMP + Thiamin diphosphate (R00619, EC 2.7.6.2). Catalysed by thiamine pyrophosphokinase: LVD17_10885.
  Thiamin diphosphate => Thiamin monophosphate. Thiamin diphosphate + H2O <=> Thiamin monophosphate + Orthophosphate (R00615, EC 3.6.1.-). Catalysed by ribosome biogenesis GTPase / thiamine phosphate phosphatase: rsgA.
  Thiamin diphosphate => Thiamin triphosphate. Thiamin diphosphate + ADP <=> Thiamin triphosphate + AMP (R11319, EC 2.7.4.3). Catalysed by adenylate kinase: LVD17_06300.
  D-Glyceraldehyde 3-phosphate + Pyruvate => 1-Deoxy-D-xylulose 5-phosphate. Pyruvate + D-Glyceraldehyde 3-phosphate <=> 1-Deoxy-D-xylulose 5-phosphate + CO2 (R05636, EC 2.2.1.7). Catalysed by 1-deoxy-D-xylulose-5-phosphate synthase: dxs (LVD17_08460).
  [Enzyme]-cysteine + L-Cysteine => [Enzyme]-S-sulfanylcysteine. [Enzyme]-cysteine + L-Cysteine <=> [Enzyme]-S-sulfanylcysteine + L-Alanine (R07460, EC 2.8.1.7). Catalysed by cysteine desulfurase: LVD17_10600, LVD17_26920.
